# Vesicle trafficking > post-Golgi trafficking > vesicle tethering > RAB-GTPase activation > RAB-GTPase-activating protein (RAB-GAP)

Organism: Brassica oleracea
Source: MapMan bin assignment (PLAZA 5.0)

Genes assigned to this bin (33):
BolC1t00903H BolC1t02257H BolC1t03034H BolC1t05520H BolC2t06729H BolC2t07775H BolC2t07951H BolC2t08086H BolC3t14099H BolC3t16270H BolC3t16587H BolC4t22083H BolC4t22664H BolC4t25798H BolC4t26519H BolC4t27480H BolC4t28215H BolC4t28549H BolC5t29080H BolC5t31904H BolC5t33913H BolC5t34600H BolC6t37213H BolC7t40503H BolC7t40717H
BolC7t44862H BolC8t46957H BolC8t48765H BolC8t50633H BolC8t51058H BolC9t54437H BolC9t57232H BolC9t57755H

Identifier: 22.3.4.2.1
Parent bin: Vesicle trafficking > post-Golgi trafficking > vesicle tethering > RAB-GTPase activation
